Organism: Marnyiella aurantia. Proteins placed by automatic annotation (unreviewed entries).

Member: 3-hydroxyacyl-CoA dehydrogenase (EC 1.1.1.35). Genes: H2507_02460 (A0A7D7QY76)
  a (3S)-3-hydroxyacyl-CoA + NAD(+) = a 3-oxoacyl-CoA + NADH + H(+) [RHEA:22432]

Pathway: fatty acid beta-oxidation (lipid metabolism) in Marnyiella aurantia.
